A KEGG organism pathway
Organism: Limulus polyphemus (Atlantic horseshoe crab) (Eukaryotes > Animals > other Arthropods > Chelicerates)
The steps and any description are KEGG's general ones. This genome's genes are matched to them by orthology.

## Reaction sequence 1
Step 1: 3-Phospho-D-glycerate <=> 3-Phosphonooxypyruvate. 3-Phospho-D-glycerate + NAD+ <=> 3-Phosphonooxypyruvate + NADH + H+ (R01513, EC 1.1.1.95). Catalysed by D-3-phosphoglycerate dehydrogenase / 2-oxoglutarate reductase: 106478777.
Step 2: 3-Phosphonooxypyruvate <=> O-Phospho-L-serine. O-Phospho-L-serine + 2-Oxoglutarate <=> 3-Phosphonooxypyruvate + L-Glutamate (R04173, EC 2.6.1.52). Catalysed by phosphoserine aminotransferase: 106474188.
Step 3: O-Phospho-L-serine => L-Serine. O-Phospho-L-serine + H2O <=> L-Serine + Orthophosphate (R00582, EC 3.1.3.3). Catalysed by phosphoserine phosphatase: aay (106474656).

## Reaction sequence 2
Step 1: Glycine + Lipoylprotein <=> [Protein]-S8-aminomethyldihydrolipoyllysine + CO2 (R03425, EC 1.4.4.2). Catalysed by glycine cleavage system P protein (glycine dehydrogenase): 106466722.
Step 2: [Protein]-S8-aminomethyldihydrolipoyllysine + Tetrahydrofolate <=> Dihydrolipoylprotein + 5,10-Methylenetetrahydrofolate + Ammonia (R04125, EC 2.1.2.10). Catalysed by glycine cleavage system T protein (aminomethyltransferase): 106478601.
Step 3: Dihydrolipoylprotein => Lipoylprotein. Dihydrolipoylprotein + NAD+ <=> Lipoylprotein + NADH + H+ (R03815, EC 1.8.1.4). Catalysed by dihydrolipoyl dehydrogenase: 106471485.
Step 4: From the substrate of step 2: Glycine + Tetrahydrofolate => Ammonia + 5,10-Methylenetetrahydrofolate. Glycine + Tetrahydrofolate + NAD+ <=> 5,10-Methylenetetrahydrofolate + Ammonia + CO2 + NADH + H+ (R01221, EC 1.4.1.27). Catalysed by glycine cleavage system P protein (glycine dehydrogenase): 106466722; dihydrolipoyl dehydrogenase: 106471485; glycine cleavage system T protein (aminomethyltransferase): 106478601.

## Reaction sequence 3
Step 1: Betaine => N,N-Dimethylglycine. Betaine + L-Homocysteine <=> N,N-Dimethylglycine + L-Methionine (R02821, EC 2.1.1.5). Catalysed by betaine-homocysteine S-methyltransferase: 106462891, 106462894, 106462895.
Step 2: N,N-Dimethylglycine => Sarcosine. N,N-Dimethylglycine + Tetrahydrofolate + Electron-transferring flavoprotein <=> Sarcosine + 5,10-Methylenetetrahydrofolate + Reduced electron-transferring flavoprotein (R01565, EC 1.5.8.4). Catalysed by dimethylglycine dehydrogenase: 106462892.
Step 3: Sarcosine => Glycine. Sarcosine + Tetrahydrofolate + Electron-transferring flavoprotein <=> Glycine + 5,10-Methylenetetrahydrofolate + Reduced electron-transferring flavoprotein (R00611, EC 1.5.8.3). Catalysed by sarcosine dehydrogenase: 106471624.

## Reaction sequence 4
Step 1: L-Serine + L-Homocysteine => L-Cystathionine. L-Serine + L-Homocysteine <=> L-Cystathionine + H2O (R01290, EC 4.2.1.22). Catalysed by cystathionine beta-synthase: 106473377.
Step 2: L-Cystathionine <=> L-Cysteine. L-Cystathionine + H2O <=> L-Cysteine + Ammonia + 2-Oxobutanoate (R01001, EC 4.4.1.1). Catalysed by cystathionine gamma-lyase: 106457109, 106464393, 106466912.

## Reaction sequence 5 (genes listed for only part of it)
Step 1: Betaine => N,N-Dimethylglycine. Reaction R13016. No gene is listed for this step.
Step 2: N,N-Dimethylglycine => Sarcosine. Reaction R01565 (106462892), as in step 2 of reaction sequence 3.
Step 3: Sarcosine => Glycine. Sarcosine + H2O + Oxygen <=> Glycine + Formaldehyde + Hydrogen peroxide (R00610, EC 1.5.3.1). Catalysed by sarcosine oxidase / L-pipecolate oxidase: 106462041.
Step 4: Glycine <=> L-Serine. 5,10-Methylenetetrahydrofolate + Glycine + H2O <=> Tetrahydrofolate + L-Serine (R00945, EC 2.1.2.1). Catalysed by glycine hydroxymethyltransferase: 106459831, 106466860.
Step 5: L-Serine => Pyruvate. L-Serine <=> Pyruvate + Ammonia (R00220, EC 4.3.1.17, 4.3.1.19). Catalysed by threonine dehydratase: 106462567, 106463633; L-serine/L-threonine ammonia-lyase: 106471242.

## Further reactions
- Betaine aldehyde => Betaine. Betaine aldehyde + NAD+ + H2O <=> Betaine + NADH + 2 H+ (R02565, EC 1.2.1.8). Catalysed by aldehyde dehydrogenase family 7 member A1: Aldh7A1 (106464638).
- Betaine aldehyde => Betaine. Betaine aldehyde + NADP+ + H2O <=> Betaine + NADPH + 2 H+ (R02566, EC 1.2.1.8). Catalysed by aldehyde dehydrogenase family 7 member A1: Aldh7A1.
- L-Threonine <=> Glycine. L-Threonine <=> Glycine + Acetaldehyde (R00751, EC 4.1.2.48). Catalysed by threonine aldolase: 106475519.
- Glycine => Glyoxylate. Glycine + H2O + Oxygen <=> Glyoxylate + Ammonia + Hydrogen peroxide (R00366, EC 1.4.3.3). Catalysed by D-amino-acid oxidase: 106471056.
- Glycine <=> Sarcosine. S-Adenosyl-L-methionine + Glycine <=> S-Adenosyl-L-homocysteine + Sarcosine (R00367, EC 2.1.1.20). Catalysed by glycine N-methyltransferase: 106457816.
- Glycine <=> L-2-Amino-3-oxobutanoic acid. Acetyl-CoA + Glycine <=> CoA + L-2-Amino-3-oxobutanoic acid (R00371, EC 2.3.1.29). Catalysed by glycine C-acetyltransferase: Gcat (106465308).
- Aminoacetone => Methylglyoxal. Aminoacetone + H2O + Oxygen <=> Methylglyoxal + Ammonia + Hydrogen peroxide (R02529, EC 1.4.3.4). Catalysed by monoamine oxidase: 106461291, 106467192, 106469830.
- Glycine <=> Glyoxylate. Glycine + 2-Oxoglutarate <=> Glyoxylate + L-Glutamate (R00372, EC 2.6.1.44). Catalysed by alanine-glyoxylate transaminase / (R)-3-amino-2-methylpropionate-pyruvate transaminase: 106463086; alanine-glyoxylate transaminase / serine-glyoxylate transaminase / serine-pyruvate transaminase: Agxt (106469515).
- Glycine => 5-Aminolevulinate. Succinyl-CoA + Glycine <=> 5-Aminolevulinate + CoA + CO2 (R00830, EC 2.3.1.37). Catalysed by 5-aminolevulinate synthase: 106467175, 106468525.
- Glycine <=> L-Allothreonine. L-Allothreonine <=> Glycine + Acetaldehyde (R06171, EC 4.1.2.48). Catalysed by threonine aldolase: 106475519.
- L-Threonine => 2-Oxobutanoate. L-Threonine <=> 2-Oxobutanoate + Ammonia (R00996, EC 4.3.1.19). Catalysed by threonine dehydratase: 106462567, 106463633; L-serine/L-threonine ammonia-lyase: 106471242.
- L-Threonine => L-2-Amino-3-oxobutanoic acid. L-Threonine + NAD+ <=> L-2-Amino-3-oxobutanoic acid + NADH + H+ (R01465, EC 1.1.1.103). Catalysed by threonine 3-dehydrogenase: Tdh (106473712).
- L-Serine <=> Hydroxypyruvate. L-Serine + Pyruvate <=> Hydroxypyruvate + L-Alanine (R00585, EC 2.6.1.51). Catalysed by alanine-glyoxylate transaminase / serine-glyoxylate transaminase / serine-pyruvate transaminase: Agxt.
- L-Serine <=> Glycine. L-Serine + Glyoxylate <=> Hydroxypyruvate + Glycine (R00588, EC 2.6.1.45). Catalysed by alanine-glyoxylate transaminase / serine-glyoxylate transaminase / serine-pyruvate transaminase: Agxt.
- L-Serine => L-Cysteine. L-Serine + Hydrogen sulfide <=> L-Cysteine + H2O (R00891, EC 4.2.1.22). Catalysed by cystathionine beta-synthase: 106473377.
- D-Glycerate <=> Hydroxypyruvate. D-Glycerate + NAD+ <=> Hydroxypyruvate + NADH + H+ (R01388, EC 1.1.1.81). Catalysed by glyoxylate/hydroxypyruvate reductase: 106464155, 106465955.
- D-Glycerate <=> Hydroxypyruvate. D-Glycerate + NADP+ <=> Hydroxypyruvate + NADPH + H+ (R01392, EC 1.1.1.79, 1.1.1.81). Catalysed by glyoxylate/hydroxypyruvate reductase: 106464155, 106465955.
- D-Glycerate => 2-Phospho-D-glycerate. D-Glycerate + ATP <=> 2-Phospho-D-glycerate + ADP (R08572, EC 2.7.1.165). Catalysed by glycerate 2-kinase: 106458801.
- 2-Phospho-D-glycerate <=> 3-Phospho-D-glycerate (R01518, EC 5.4.2.12). Catalysed by 2,3-bisphosphoglycerate-independent phosphoglycerate mutase: 106459314, 106459568.

The pathway described above: Glycine, serine and threonine metabolism - Limulus polyphemus (Atlantic horseshoe crab)
KEGG pathway lpol00260
Class: Metabolism > Amino acid metabolism

Serine is derived from 3-phospho-D-glycerate, an intermediate of glycolysis, and glycine is derived from serine. Threonine is an essential amino acid, which animals cannot synthesize. In bacteria and plants, threonine is derived from aspartate.

## Modules complete in this genome
- Serine biosynthesis, glycerate-3P => serine (M00020)
- Cysteine biosynthesis, homocysteine + serine => cysteine (M00338)
- Glycine cleavage system (M00621)
- Betaine metabolism, animals, betaine => glycine (M00974)
